Organism: Actinomyces howellii. Proteins placed by automatic annotation (unreviewed entries).

Sub-pathway: spermidine from putrescine
Step 1 of 1: spermidine synthase (EC 2.5.1.16). Genes: speE (NCTC11636_00624, A0A448HEG2)
  S-adenosyl 3-(methylsulfanyl)propylamine + putrescine = S-methyl-5'-thioadenosine + spermidine + H(+) [RHEA:12721]

Pathway: spermidine biosynthesis (amine and polyamine biosynthesis) in Actinomyces howellii.
